MapMan bin: External stimuli response > temperature > sensing and signalling > transcriptional coactivator (HEMERA)
Species: Physcomitrium patens
Database: MapMan bin assignment (PLAZA 5.0)
Identifier: 26.4.1.3
Parent bin: External stimuli response > temperature > sensing and signalling

Genes assigned to this bin (2):
- LOC112280339 (protein PLASTID TRANSCRIPTIONALLY ACTIVE 12, chloroplastic)
- LOC112287930 (protein PLASTID TRANSCRIPTIONALLY ACTIVE 12, chloroplastic)
